Gluconeogenesis in Hankyongella ginsenosidimutans

Class: Carbohydrate biosynthesis. Proteins placed by automatic annotation (unreviewed entries).

Member: glucose-6-phosphate isomerase (EC 5.3.1.9). Genes: pgi (E6W36_05470, A0A4D7C0G1)
  alpha-D-glucose 6-phosphate = beta-D-fructose 6-phosphate [RHEA:11816]
Member: triose-phosphate isomerase (EC 5.3.1.1). Genes: tpiA (E6W36_13575, A0A4D7BXQ0)
  D-glyceraldehyde 3-phosphate = dihydroxyacetone phosphate [RHEA:18585]
